Protein export - Malassezia japonica
KEGG pathway mjp03060
Organism: Malassezia japonica (Eukaryotes > Fungi > Basidiomycetes > Malasseziomycetes)
Derived from the reference map by orthology, which does not show that the pathway is active here.
Only part of this genome's gene assignments is listed here.
Class: Genetic Information Processing > Folding, sorting and degradation

[Genes]
GET3 (85224701): arsenite/tail-anchored protein-transporting ATPase [K01551; EC 7.3.2.7, 7.3.-.-]
KAR2 (85225034): endoplasmic reticulum chaperone BiP [K09490; EC 5.6.1.10]
SEC63 (85226955): translocation protein SEC63 [K09540]
SEC61 (85226118): protein transport protein SEC61 subunit alpha [K10956]
